Isopentenyl diphosphate biosynthesis via mevalonate pathway in Rhynchosporium secalis

Class: Isoprenoid biosynthesis. Proteins placed by automatic annotation (unreviewed entries).

Sub-pathway: isopentenyl diphosphate from (R)-mevalonate
Step 1 of 3: mevalonate kinase (EC 2.7.1.36). Genes: RSE6_08080 (A0A1E1MEJ8)
  (R)-mevalonate + ATP = (R)-5-phosphomevalonate + ADP + H(+) [RHEA:17065]
Step 2 of 3: phosphomevalonate kinase (EC 2.7.4.2). Genes: RSE6_05644 (A0A1E1M8C1)
  (R)-5-phosphomevalonate + ATP = (R)-5-diphosphomevalonate + ADP [RHEA:16341]
Step 3 of 3: diphosphomevalonate decarboxylase (EC 4.1.1.33). Genes: RSE6_04182 (A0A1E1M4M8)
  (R)-5-diphosphomevalonate + ATP = isopentenyl diphosphate + ADP + CO2 + phosphate [RHEA:23732]

Not placed at a step:
Other members. Genes: RSE6_13540 (A0A1E1MT43), RSE6_13822 (A0A1E1MTT5)
